Citrate cycle (TCA cycle) - Hyphomonas neptunium
KEGG pathway hne00020
Organism: Hyphomonas neptunium (Prokaryotes > Bacteria > Alphaproteobacteria > Hyphomonas)
The steps and any description are KEGG's general ones. This genome's genes are matched to them by orthology.
Class: Metabolism > Carbohydrate metabolism

The citrate cycle (TCA cycle, Krebs cycle) is an important aerobic pathway for the final steps of the oxidation of carbohydrates and fatty acids. The cycle starts with acetyl-CoA, the activated form of acetate, derived from glycolysis and pyruvate oxidation for carbohydrates and from beta oxidation of fatty acids. The two-carbon acetyl group in acetyl-CoA is transferred to the four-carbon compound of oxaloacetate to form the six-carbon compound of citrate. In a series of reactions two carbons in citrate are oxidized to CO2 and the reaction pathway supplies NADH for use in the oxidative phosphorylation and other metabolic processes. The pathway also supplies important precursor metabolites including 2-oxoglutarate. At the end of the cycle the remaining four-carbon part is transformed back to oxaloacetate. According to the genome sequence data, many organisms seem to lack genes for the full cycle, but contain genes for specific segments.

## Citrate cycle (TCA cycle, Krebs cycle) (module M00009, complete in this genome)
(1) Acetyl-CoA + Oxaloacetate <=> Citrate. Citrate + CoA <=> Acetyl-CoA + H2O + Oxaloacetate (R00351, EC 2.3.3.1). Catalysed by citrate synthase: gltA (HNE_1782), HNE_3453, HNE_3454.
(2) Citrate <=> Isocitrate. Citrate <=> cis-Aconitate + H2O (R01325, EC 4.2.1.3). Catalysed by aconitate hydratase A / 2-methylisocitrate dehydratase: acnA (HNE_3514). Then: Isocitrate <=> cis-Aconitate + H2O (R01900, EC 4.2.1.3). Catalysed by aconitate hydratase A / 2-methylisocitrate dehydratase: acnA. Alternatively: Citrate <=> Isocitrate (R01324, EC 4.2.1.3). Catalysed by aconitate hydratase A / 2-methylisocitrate dehydratase: acnA.
(3) Isocitrate => 2-Oxoglutarate. Isocitrate + NADP+ <=> Oxalosuccinate + NADPH + H+ (R01899, EC 1.1.1.42). Catalysed by isocitrate dehydrogenase: HNE_1177. Then: Oxalosuccinate <=> 2-Oxoglutarate + CO2 (R00268, EC 1.1.1.42). Catalysed by isocitrate dehydrogenase: HNE_1177. Alternatively: Isocitrate + NADP+ <=> 2-Oxoglutarate + CO2 + NADPH + H+ (R00267, EC 1.1.1.42). Catalysed by isocitrate dehydrogenase: HNE_1177.
(4) 2-Oxoglutarate + Enzyme N6-(lipoyl)lysine => [Dihydrolipoyllysine-residue succinyltransferase] S-succinyldihydrolipoyllysine. 2-Oxoglutarate + Thiamin diphosphate <=> 3-Carboxy-1-hydroxypropyl-ThPP + CO2 (R00621, EC 1.2.4.2). Catalysed by 2-oxoglutarate dehydrogenase E1 component: sucA (HNE_0312). Then: 3-Carboxy-1-hydroxypropyl-ThPP + Enzyme N6-(lipoyl)lysine <=> [Dihydrolipoyllysine-residue succinyltransferase] S-succinyldihydrolipoyllysine + Thiamin diphosphate (R03316, EC 1.2.4.2). Catalysed by 2-oxoglutarate dehydrogenase E1 component: sucA. Alternatively: 2-Oxoglutarate + Enzyme N6-(lipoyl)lysine <=> [Dihydrolipoyllysine-residue succinyltransferase] S-succinyldihydrolipoyllysine + CO2 (R01700, EC 1.2.4.2). Catalysed by 2-oxoglutarate dehydrogenase E1 component: sucA.
(5) [Dihydrolipoyllysine-residue succinyltransferase] S-succinyldihydrolipoyllysine <=> Succinyl-CoA + Enzyme N6-(dihydrolipoyl)lysine. Succinyl-CoA + Enzyme N6-(dihydrolipoyl)lysine <=> CoA + [Dihydrolipoyllysine-residue succinyltransferase] S-succinyldihydrolipoyllysine (R02570, EC 2.3.1.61). Catalysed by 2-oxoglutarate dehydrogenase E2 component (dihydrolipoamide succinyltransferase): sucB (HNE_0313).
(6) Enzyme N6-(dihydrolipoyl)lysine <=> Enzyme N6-(lipoyl)lysine. Enzyme N6-(dihydrolipoyl)lysine + NAD+ <=> Enzyme N6-(lipoyl)lysine + NADH + H+ (R07618, EC 1.8.1.4). Catalysed by dihydrolipoyl dehydrogenase: lpdA1 (HNE_1974), lpdA2 (HNE_3262).
(7) Succinyl-CoA <=> Succinate. ATP + Succinate + CoA <=> ADP + Orthophosphate + Succinyl-CoA (R00405, EC 6.2.1.5). Catalysed by succinyl-CoA synthetase alpha subunit: sucD (HNE_0311); succinyl-CoA synthetase beta subunit: sucC (HNE_0310).
(8) Succinate <=> Fumarate. Quinone + Succinate <=> Hydroquinone + Fumarate (R02164, EC 1.3.5.1). Catalysed by succinate dehydrogenase flavoprotein subunit: sdhA (HNE_3245); succinate dehydrogenase iron-sulfur subunit: sdhB (HNE_3247); succinate dehydrogenase cytochrome b subunit: sdhC (HNE_3243); succinate dehydrogenase membrane anchor subunit: sdhD (HNE_3244).
(9) Fumarate <=> (S)-Malate. (S)-Malate <=> Fumarate + H2O (R01082, EC 4.2.1.2). Catalysed by fumarate hydratase, class II: fumC (HNE_2950).
(10) (S)-Malate <=> Oxaloacetate. (S)-Malate + NAD+ <=> Oxaloacetate + NADH + H+ (R00342, EC 1.1.1.37). Catalysed by malate dehydrogenase: mdh (HNE_3218).

## Pyruvate oxidation, pyruvate => acetyl-CoA (module M00307, complete in this genome)
(1) Pyruvate + Thiamin diphosphate => 2-(alpha-Hydroxyethyl)thiamine diphosphate. Pyruvate + Thiamin diphosphate <=> 2-(alpha-Hydroxyethyl)thiamine diphosphate + CO2 (R00014, EC 1.2.4.1). Catalysed by pyruvate dehydrogenase E1 component subunit alpha: pdhA (HNE_1977); pyruvate dehydrogenase E1 component subunit beta: pdhB (HNE_1976); pyruvate dehydrogenase E1 component: HNE_2995.
(2) 2-(alpha-Hydroxyethyl)thiamine diphosphate + Enzyme N6-(lipoyl)lysine <=> [Dihydrolipoyllysine-residue acetyltransferase] S-acetyldihydrolipoyllysine + Thiamin diphosphate (R03270, EC 1.2.4.1). Catalysed by pyruvate dehydrogenase E1 component subunit alpha: pdhA; pyruvate dehydrogenase E1 component subunit beta: pdhB; pyruvate dehydrogenase E1 component: HNE_2995.
(3) [Dihydrolipoyllysine-residue acetyltransferase] S-acetyldihydrolipoyllysine <=> Acetyl-CoA + Enzyme N6-(dihydrolipoyl)lysine. Acetyl-CoA + Enzyme N6-(dihydrolipoyl)lysine <=> CoA + [Dihydrolipoyllysine-residue acetyltransferase] S-acetyldihydrolipoyllysine (R02569, EC 2.3.1.12). Catalysed by pyruvate dehydrogenase E2 component (dihydrolipoyllysine-residue acetyltransferase): pdhC (HNE_1975).
  Alternative to steps 1-3: Pyruvate => Acetyl-CoA. Pyruvate + CoA + NAD+ <=> Acetyl-CoA + CO2 + NADH + H+ (R00209, EC 1.2.1.104). Catalysed by pyruvate dehydrogenase E1 component subunit alpha: pdhA; pyruvate dehydrogenase E1 component subunit beta: pdhB; pyruvate dehydrogenase E1 component: HNE_2995; dihydrolipoyl dehydrogenase: lpdA1, lpdA2; pyruvate dehydrogenase E2 component (dihydrolipoyllysine-residue acetyltransferase): pdhC.
(4) Enzyme N6-(dihydrolipoyl)lysine <=> Enzyme N6-(lipoyl)lysine. Reaction R07618 (lpdA1, lpdA2), as in step 6 of module M00009.

## Further reactions
  Oxaloacetate => Phosphoenolpyruvate. ATP + Oxaloacetate <=> ADP + Phosphoenolpyruvate + CO2 (R00341, EC 4.1.1.49). Catalysed by phosphoenolpyruvate carboxykinase (ATP): pckA (HNE_2705).

## Modules complete in this genome
  Citrate cycle, first carbon oxidation, oxaloacetate => 2-oxoglutarate (M00010)
  Citrate cycle, second carbon oxidation, 2-oxoglutarate => oxaloacetate (M00011)
  Gluconeogenesis, oxaloacetate => fructose-6P (M00003)
  Citrate cycle (TCA cycle, Krebs cycle) (M00009)
  Pyruvate oxidation, pyruvate => acetyl-CoA (M00307)
